One subsystem of EMBL GEMs Ferrimonas balearica DSM 9799, a genome-scale metabolic model of Ferrimonas balearica DSM 9799: 17 reactions and 21 genes.
The model file names no subsystems; reactions are grouped by the subsystem or pathway that their identifiers have in BiGG, VMH, KEGG or MetaCyc, so a group may be only a fragment of its pathway.

- D-Glycerate 2-phosphate <=> H2O + Phosphoenolpyruvate in the cytosol. Enolase (EC 4.2.1.11), encoded by eno.
- ADP + H+ + Phosphoenolpyruvate => ATP + Pyruvate in the cytosol. Pyruvate kinase (EC 2.7.1.40), encoded by fabF or pyk.
- CoA + NAD+ + Pyruvate => Acetyl-CoA + CO2 + NADH in the cytosol. Pyruvate dehydrogenase (EC 2.3.1.12), encoded by aceE and aceF and lpdA.
- ATP + H2O + Pyruvate => AMP + 2 H+ + Phosphoenolpyruvate + Phosphate in the cytosol. Phosphoenolpyruvate synthase (EC 2.7.9.2), encoded by ppsA.
- D-Fructose 1,6-bisphosphate <=> Dihydroxyacetone phosphate + Glyceraldehyde 3-phosphate in the cytosol. Fructose-bisphosphate aldolase (EC 4.1.2.13), encoded by fba or dusA.
- Dihydroxyacetone phosphate <=> Glyceraldehyde 3-phosphate in the cytosol. Triose-phosphate isomerase (EC 5.3.1.1), encoded by tpiA.
- Glyceraldehyde 3-phosphate + NAD+ + Phosphate <=> 3-Phospho-D-glyceroyl phosphate + H+ + NADH in the cytosol. Glyceraldehyde-3-phosphate dehydrogenase (EC 1.2.1.59), encoded by FBAL_RS02050 or FBAL_RS09965 or gap.
- 3-Phospho-D-glyceroyl phosphate + H+ + NADPH => Glyceraldehyde 3-phosphate + NADP+ + Phosphate in the cytosol. Glyceraldehyde-3-phosphate dehydrogenase (NAD(P)+) (phosphorylating) (EC 1.2.1.59), encoded by FBAL_RS02050.
- 3-Phospho-D-glycerate + ATP <=> 3-Phospho-D-glyceroyl phosphate + ADP in the cytosol. Phosphoglycerate kinase (EC 2.7.2.3), encoded by FBAL_RS15795.
- D-Fructose 1,6-bisphosphate + H2O => D-Fructose 6-phosphate + Phosphate in the cytosol. Fructose-bisphosphatase (EC 3.1.3.11), encoded by FBAL_RS03000.
- D-Glucose 6-phosphate <=> D-Fructose 6-phosphate in the cytosol. Glucose-6-phosphate isomerase (EC 5.3.1.9), encoded by pgi.
- ATP + D-Glucose => ADP + D-Glucose 6-phosphate + H+ in the cytosol. Hexokinase (D-glucose:ATP) (EC 2.7.1.2), encoded by glk.
- GTP + Oxaloacetate => CO2 + GDP + Phosphoenolpyruvate in the cytosol. PEPCK re (EC 4.1.1.32), encoded by WP_013343730.1.
- D-Glycerate 2-phosphate <=> 3-Phospho-D-glycerate in the cytosol. Phosphoglycerate mutase (EC 5.4.2.12), encoded by FBAL_RS13230 or gpmM.
- Glycogen + Phosphate => D-Glucose 1-phosphate in the cytosol. Glycogen phosphorylase, no gene assigned.
- ATP + D-Glucose 1-phosphate + H+ => ADPglucose + Diphosphate in the cytosol. Glucose-1-phosphate adenylyltransferase (EC 2.7.7.27), no gene assigned.
- ADPglucose => ADP + Glycogen + H+ in the cytosol. Glycogen synthase (ADPGlc) (EC 2.4.1.21), encoded by bshA.

Subsystem: Glycolysis / Gluconeogenesis